MapMan bin: Photosynthesis > photophosphorylation > photosystem II > PS-II complex > reaction center complex > component D1/PsbA
Species: Cardamine hirsuta
Database: MapMan bin assignment (PLAZA 5.0)
Identifier: 1.1.1.2.1.1
Parent bin: Photosynthesis > photophosphorylation > photosystem II > PS-II complex > reaction center complex

Genes assigned to this bin (1):
- CARHR281830
